A KEGG organism pathway
Organism: Patiria miniata (bat star) (Eukaryotes > Animals > other Deuterostomes > Echinoderms)
Derived from the reference map by orthology, which does not show that the pathway is active here.
Only part of this genome's gene assignments is listed here.

[Reaction sequence 1 (genes listed for only part of it)]
Step 1: beta-D-Glucose 6-phosphate => D-Glucono-1,5-lactone 6-phosphate. Reaction R02736 or R10907.
Step 2: D-Glucono-1,5-lactone 6-phosphate => 6-Phospho-D-gluconate. Reaction R02035.
Step 3: 6-Phospho-D-gluconate => D-Ribulose 5-phosphate. 6-Phospho-D-gluconate + NADP+ <=> D-Ribulose 5-phosphate + CO2 + NADPH + H+ (R01528, EC 1.1.1.44). Catalysed by 6-phosphogluconate dehydrogenase: pgd (119731842). Alternatively: 6-Phospho-D-gluconate + NAD+ <=> D-Ribulose 5-phosphate + CO2 + NADH + H+ (R10221, EC 1.1.1.343). Catalysed by 6-phosphogluconate dehydrogenase: pgd.

[Further reactions]
- D-Ribose 5-phosphate <=> 5-Phospho-alpha-D-ribose 1-diphosphate. ATP + D-Ribose 5-phosphate <=> AMP + 5-Phospho-alpha-D-ribose 1-diphosphate (R01049, EC 2.7.6.1). Catalysed by ribose-phosphate pyrophosphokinase: 119727664.
- alpha-D-Ribose 1-phosphate <=> D-Ribose 5-phosphate (R01057, EC 5.4.2.2). Catalysed by phosphoglucomutase: 119723161.

This pathway is Pentose phosphate pathway - Patiria miniata (bat star).
KEGG pathway pmin00030
Class: Metabolism > Carbohydrate metabolism

[Modules complete in this genome]
- PRPP biosynthesis, ribose-5P => PRPP (M00005)
